Organism: Lachnotalea glycerini. Proteins placed by automatic annotation (unreviewed entries).

Other members. Genes: CG710_001710 (A0A255I2Q2)

Pathway: xylan degradation (glycan degradation) in Lachnotalea glycerini.
